L-serine biosynthesis in Neoasaia chiangmaiensis

Class: Amino-acid biosynthesis. Proteins placed by automatic annotation (unreviewed entries).

Sub-pathway: L-serine from 3-phospho-D-glycerate
Step 1 of 3: phosphoglycerate dehydrogenase (EC 1.1.1.95); 2-oxoglutarate reductase (EC 1.1.1.399). Genes: A0U93_03140 (A0A1U9KMW6)
  (2R)-3-phosphoglycerate + NAD(+) = 3-phosphooxypyruvate + NADH + H(+) [RHEA:12641]
  (R)-2-hydroxyglutarate + NAD(+) = 2-oxoglutarate + NADH + H(+) [RHEA:49612]
Step 2 of 3: phosphoserine transaminase (EC 2.6.1.52). Genes: A0U93_05650 (A0A1U9KNX2)
  O-phospho-L-serine + 2-oxoglutarate = 3-phosphooxypyruvate + L-glutamate [RHEA:14329]
Step 3 of 3: phosphoserine phosphatase (EC 3.1.3.3). Genes: A0U93_13385 (A0A1U9KSP6)
  O-phospho-D-serine + H2O = D-serine + phosphate [RHEA:24873]
  O-phospho-L-serine + H2O = L-serine + phosphate [RHEA:21208]
